L-isoleucine biosynthesis in Kocuria tytonis

Class: Amino-acid biosynthesis. Proteins placed by automatic annotation (unreviewed entries).

Sub-pathway: L-isoleucine from 2-oxobutanoate
Step 1 of 4: acetolactate synthase (EC 2.2.1.6). Genes: ilvN (C1C97_002965, A0A495A9W5), C1C97_002970 (A0A495AA43)
  2 pyruvate + H(+) = (2S)-2-acetolactate + CO2 [RHEA:25249]
Step 2 of 4: ketol-acid reductoisomerase (NADP(+)) (EC 1.1.1.86); ketol-acid reductoisomerase [NAD(P)(+)] (EC 1.1.1.383). Genes: ilvC (C1C97_002960, A0A495A991)
  (2R)-2,3-dihydroxy-3-methylbutanoate + NADP(+) = (2S)-2-acetolactate + NADPH + H(+) [RHEA:22068]
  (2R,3R)-2,3-dihydroxy-3-methylpentanoate + NADP(+) = (S)-2-ethyl-2-hydroxy-3-oxobutanoate + NADPH + H(+) [RHEA:13493]
Step 3 of 4: dihydroxy-acid dehydratase (EC 4.2.1.9). Genes: ilvD (C1C97_006665, A0A495A6K6)
  (2R)-2,3-dihydroxy-3-methylbutanoate = 3-methyl-2-oxobutanoate + H2O [RHEA:24809]
  (2R,3R)-2,3-dihydroxy-3-methylpentanoate = (S)-3-methyl-2-oxopentanoate + H2O [RHEA:27694]
Step 4 of 4: branched-chain-amino-acid transaminase (EC 2.6.1.42). Genes: C1C97_002945 (A0A495A9F7)
  L-valine + 2-oxoglutarate = 3-methyl-2-oxobutanoate + L-glutamate [RHEA:24813]
  L-isoleucine + 2-oxoglutarate = (S)-3-methyl-2-oxopentanoate + L-glutamate [RHEA:24801]
  L-leucine + 2-oxoglutarate = 4-methyl-2-oxopentanoate + L-glutamate [RHEA:18321]
